Prephenate biosynthesis in Colletotrichum sidae

Class: Metabolic intermediate biosynthesis. Proteins placed by automatic annotation (unreviewed entries).

Sub-pathway: prephenate from chorismate
Step 1 of 1: chorismate mutase (EC 5.4.99.5). Genes: ARO7 (C8034_v006298, A0A4R8TTG5)
  chorismate = prephenate [RHEA:13897]
